AGORA2 Lachnospiraceae nov ERR2230113: Purine catabolism
Organism: Lachnospiraceae nov ERR2230113
14 reactions and 35 genes.
Reactions are grouped by the subsystem they have in other AGORA2 strains.

reaction | equation | compartment | EC | gene rule | PMID
5aizc decarboxylase | 5-amino-1-(5-phospho-D-ribosyl)imidazole-4-carboxylate + proton -> 5-amino-1-(5-phospho-D-ribosyl)imidazole + Carbon dioxide | cytoplasm | 4.1.1.21 | (ERR2230113.contigs.RAST.CDS.4182 and unknown gene) or ERR2230113.contigs.RAST.CDS.4182 | -
Adenosine Deaminase | Adenosine + Water + proton -> Inosine + Ammonium | cytoplasm | 3.5.4.4 | ERR2230113.contigs.RAST.CDS.3480 | -
Purine-Nucleoside Phosphorylase (Inosine) | Inosine + hydrogenphosphate <-> Hypoxanthine + alpha-D-Ribose 1-phosphate | cytoplasm | 2.4.2.1, 2.4.2.15 | ERR2230113.contigs.RAST.CDS.1510 or ERR2230113.contigs.RAST.CDS.2371 or ERR2230113.contigs.RAST.CDS.1844 or ERR2230113.contigs.RAST.CDS.1967 or ERR2230113.contigs.RAST.CDS.1932 | -
Purine-Nucleoside Phosphorylase (Deoxyinosine) | Deoxyinosine + hydrogenphosphate <-> 2-Deoxy-D-ribose 1-phosphate + Hypoxanthine | cytoplasm | 2.4.2.1, 2.4.2.4 | ERR2230113.contigs.RAST.CDS.1510 or ERR2230113.contigs.RAST.CDS.1844 or ERR2230113.contigs.RAST.CDS.2371 or ERR2230113.contigs.RAST.CDS.1932 or ERR2230113.contigs.RAST.CDS.1967 | -
Purine-Nucleoside Phosphorylase (Deoxyadenosine) | 2-deoxyadenosine + hydrogenphosphate <-> 2-Deoxy-D-ribose 1-phosphate + Adenine | cytoplasm | 2.4.2.1 | ERR2230113.contigs.RAST.CDS.1510 or ERR2230113.contigs.RAST.CDS.1967 or ERR2230113.contigs.RAST.CDS.1932 or ERR2230113.contigs.RAST.CDS.2371 or ERR2230113.contigs.RAST.CDS.1844 | -
Purine-Nucleoside Phosphorylase (Deoxyguanosine) | Deoxyguanosine + hydrogenphosphate <-> 2-Deoxy-D-ribose 1-phosphate + Guanine | cytoplasm | 2.4.2.1, 2.4.2.4 | ERR2230113.contigs.RAST.CDS.1510 or ERR2230113.contigs.RAST.CDS.2371 or ERR2230113.contigs.RAST.CDS.1844 or ERR2230113.contigs.RAST.CDS.1967 or ERR2230113.contigs.RAST.CDS.1932 | -
Guanine Deaminase | Guanine + Water + proton -> Ammonium + Xanthine | cytoplasm | 3.5.4.3 | ERR2230113.contigs.RAST.CDS.195 or ERR2230113.contigs.RAST.CDS.2229 or ERR2230113.contigs.RAST.CDS.2281 or ERR2230113.contigs.RAST.CDS.40 | -
xanthine phosphoribosyltransferase | 5-Phospho-alpha-D-ribose 1-diphosphate + Xanthine -> Diphosphate + Xanthosine 5-phosphate | cytoplasm | 2.4.2.22, 2.4.2.8 | ERR2230113.contigs.RAST.CDS.4736 or ERR2230113.contigs.RAST.CDS.5087 | -
Xanthine:NAD+ Oxidoreductase | Water + Nicotinamide adenine dinucleotide + Xanthine -> proton + Nicotinamide adenine dinucleotide - reduced + Urate | cytoplasm | 1.17.1.4 | (ERR2230113.contigs.RAST.CDS.3279 or ERR2230113.contigs.RAST.CDS.3274 or ERR2230113.contigs.RAST.CDS.3301 or ERR2230113.contigs.RAST.CDS.191 or ERR2230113.contigs.RAST.CDS.4168 or ERR2230113.contigs.RAST.CDS.4259) and (ERR2230113.contigs.RAST.CDS.3280 or ERR2230113.contigs.RAST.CDS.4169 or ERR2230113.contigs.RAST.CDS.192) and (ERR2230113.contigs.RAST.CDS.4170 or ERR2230113.contigs.RAST.CDS.3273 or ERR2230113.contigs.RAST.CDS.4260 or ERR2230113.contigs.RAST.CDS.193 or ERR2230113.contigs.RAST.CDS.3301 or ERR2230113.contigs.RAST.CDS.3278) | -
Purine-Nucleoside Phosphorylase (Guanosine) | Guanosine + hydrogenphosphate <-> Guanine + alpha-D-Ribose 1-phosphate | cytoplasm | 2.4.2.1, 2.4.2.15 | ERR2230113.contigs.RAST.CDS.1510 or ERR2230113.contigs.RAST.CDS.2371 or ERR2230113.contigs.RAST.CDS.1844 or ERR2230113.contigs.RAST.CDS.1967 or ERR2230113.contigs.RAST.CDS.1932 | -
adenosine hydrolase | Adenosine + Water -> Adenine + D-ribose | cytoplasm | 3.2.2.8 | ERR2230113.contigs.RAST.CDS.4840 or ERR2230113.contigs.RAST.CDS.5512 or ERR2230113.contigs.RAST.CDS.2790 or ERR2230113.contigs.RAST.CDS.3567 or ERR2230113.contigs.RAST.CDS.2880 | -
5-Nucleotidase (IMP) | Water + IMP -> Inosine + hydrogenphosphate | cytoplasm | 3.1.3.5, 3.1.3.99 | ERR2230113.contigs.RAST.CDS.2681 | -
ureidoglycolate dehydrogenase | Nicotinamide adenine dinucleotide + (-)-Ureidoglycolate -> proton + Nicotinamide adenine dinucleotide - reduced + Oxalureate | cytoplasm | 1.1.1.154 | ERR2230113.contigs.RAST.CDS.1695 or ERR2230113.contigs.RAST.CDS.2248 | -
(S)-urdglyc[c]:nad[c]P+ oxidoreductase | Nicotinamide adenine dinucleotide phosphate + (-)-Ureidoglycolate <-> proton + Nicotinamide adenine dinucleotide phosphate - reduced + Oxalureate | cytoplasm | 1.1.1.154 | ERR2230113.contigs.RAST.CDS.1695 or ERR2230113.contigs.RAST.CDS.2248 | -